Novobiocin biosynthesis - Alkalimarinus sediminis
KEGG pathway asem00401
Organism: Alkalimarinus sediminis (Prokaryotes > Bacteria > other Gammaproteobacteria > Alkalimarinus)
Derived from the reference map by orthology, which does not show that the pathway is active here.
Class: Metabolism > Biosynthesis of other secondary metabolites

## Reactions
L-Tyrosine <=> 3-(4-Hydroxyphenyl)pyruvate. L-Tyrosine + 2-Oxoglutarate <=> 3-(4-Hydroxyphenyl)pyruvate + L-Glutamate (R00734, EC 2.6.1.1, 2.6.1.9). Catalysed by aspartate aminotransferase: NNL22_08795; histidinol-phosphate aminotransferase: hisC (NNL22_04005), hisC (NNL22_08840).
Prephenate => 3-(4-Hydroxyphenyl)pyruvate. Prephenate + NAD+ <=> 3-(4-Hydroxyphenyl)pyruvate + CO2 + NADH + H+ (R01728, EC 1.3.1.12). Catalysed by cyclohexadieny/prephenate dehydrogenase / 3-phosphoshikimate 1-carboxyvinyltransferase: NNL22_08835.
